ATP biosynthesis

Organism: Humulus lupulus
Source: HopCyc enzyme list, placed on PMN pathways by enzyme name (computationally predicted pathway/genome database)

Identifier: PWY-7980
Pathway class: Generation of Precursor Metabolites and Energy
Linked pathways: ATP -> adenosine deoxyribonucleotides de novo biosynthesis II; ADP -> adenosine ribonucleotides de novo biosynthesis
Evidence in the reference record: experimental

Steps:
1. ADP [in] + phosphate [in] + 4 H+ [out] <=> ATP [in] + H2O [in] + 3 H+ [in] (EC 7.1.2.2; ATPSYN-RXN; location: inner membrane (sensu Gram-negative Bacteria))
   enzyme: ATP synthase, encoded by 011280F.G3, 004595F.G7, 006630F.G6, 011735F.G1, 002165F.G17, 009777F.G6, 012010F.G3, 001297F.G14, 005970F.G35, 000709F.G26, 004458F.G2, 000316F.G6, 000087F.G25, 004861F.G7, 002669F.G13, 005364F.G6, 000069F.G118, 003055F.G10, 006249F.G14, 011852F.G5, 008284F.G3, 003869F.G9, 000159F.G29, 011588F.G4, 000103F.G12, 005221F.G7, 002119F.G10, 000063F.G126, 002135F.G21, 003224F.G14, 011994F.G2, 004595F.G1, 011147F.G5, 001395F.G44, 011703F.G4, 004458F.G3, 003356F.G18, 002980F.G12, 000610F.G29, 005233F.G1, 004318F.G2, 001486F.G13, 000244F.G34, 005970F.G33, 009404F.G5, 003570F.G7, 000321F.G20

Genes (47): 011280F.G3, 004595F.G7, 006630F.G6, 011735F.G1, 002165F.G17, 009777F.G6, 012010F.G3, 001297F.G14, 005970F.G35, 000709F.G26, 004458F.G2, 000316F.G6, 000087F.G25, 004861F.G7, 002669F.G13, 005364F.G6, 000069F.G118, 003055F.G10, 006249F.G14, 011852F.G5, 008284F.G3, 003869F.G9, 000159F.G29, 011588F.G4, 000103F.G12, 005221F.G7, 002119F.G10, 000063F.G126, 002135F.G21, 003224F.G14, 011994F.G2, 004595F.G1, 011147F.G5, 001395F.G44, 011703F.G4, 004458F.G3, 003356F.G18, 002980F.G12, 000610F.G29, 005233F.G1, 004318F.G2, 001486F.G13, 000244F.G34, 005970F.G33, 009404F.G5, 003570F.G7, 000321F.G20
